Pathway: Carotenoid biosynthesis - Streptomyces clavuligerus
KEGG pathway sclf00906
Organism: Streptomyces clavuligerus (Prokaryotes > Bacteria > Actinomycetota > Streptomyces)
Derived from the reference map by orthology, which does not show that the pathway is active here.
Class: Metabolism > Metabolism of terpenoids and polyketides

Reactions:
  Geranylgeranyl diphosphate => Prephytoene diphosphate. 2 Geranylgeranyl diphosphate <=> Diphosphate + Prephytoene diphosphate (R02065, EC 2.5.1.32). Catalysed by 15-cis-phytoene synthase: BB341_02820.
  Prephytoene diphosphate => 15-cis-Phytoene. Prephytoene diphosphate <=> Diphosphate + 15-cis-Phytoene (R04218, EC 2.5.1.32). Catalysed by 15-cis-phytoene synthase: BB341_02820.
  Prephytoene diphosphate => 15-cis-Phytoene. Prephytoene diphosphate <=> all-trans-Phytoene + Diphosphate (R07270, EC 2.5.1.32). Catalysed by 15-cis-phytoene synthase: BB341_02820.
